Path2Models BMID000000141575: Fructose and mannose metabolism
Organism: Drosophila mojavensis
19 reactions and 26 genes.
The model assigns no subsystems; reactions are grouped by the KEGG pathway of their KEGG reaction, so a group may be only a fragment of its pathway. Arrows are two-way because the pipeline did not curate directions.

1. D-fructose-1,6-bisphosphate D-glyceraldehyde-3-phosphate-lyase (glycerone-phosphate-forming), EC 4.1.2.13
   D-fructofuranose 1,6-bisphosphate(4-) <-> D-glyceraldehyde 3-phosphate + glycerone phosphate  (intracellular)
   Genes: Ald1 or LOC6574202
   KEGG R01068, R01070

2. D-glyceraldehyde-3-phosphate aldose-ketose-isomerase, EC 5.3.1.1
   glycerone phosphate <-> D-glyceraldehyde 3-phosphate  (intracellular)
   Genes: Tpi
   KEGG R01015

3. D-Fructose 1-phosphate D-glyceraldehyde-3-phosphate-lyase, EC 4.1.2.13
   D-glyceraldehyde + glycerone phosphate <-> D-fructofuranose 1-phosphate(2-)  (intracellular)
   Genes: Ald1 or LOC6574202
   KEGG R02568

4. ATP:D-fructose 1-phosphotransferase, EC 2.7.1.3
   H(+) + ADP + D-fructofuranose 1-phosphate(2-) <-> beta-D-fructofuranose + ATP  (intracellular)
   Genes: LOC6583128 or LOC6583131 or LOC6583278 or LOC6583280
   KEGG R00866

5. D-Glucitol:NAD+ 2-oxidoreductase, EC 1.1.1.12, 1.1.1.14, 1.1.1.15, 1.1.1.9
   H(+) + NADH(2-) + beta-D-fructofuranose <-> D-glucitol + NAD(+)  (intracellular)
   Genes: LOC6573618 or LOC6573617
   KEGG R00875

6. D-Glucitol:NADP+ 1-oxidoreductase, EC 1.1.1.21
   H(+) + NADPH + alpha-D-glucose <-> D-glucitol + NADP(+)  (intracellular)
   Genes: LOC6583162 or Akr1B or LOC6581403 or LOC6579101
   KEGG R01787

7. GDP-L-fucose:NADP+ 4-oxidoreductase (3,5-epimerizing), EC 1.1.1.271
   H(+) + GDP-4-dehydro-6-deoxy-alpha-D-mannose(2-) + NADPH <-> GDP-beta-L-fucose(2-) + NADP(+)  (intracellular)
   Genes: Gmer
   KEGG R05692

8. ATP:D-fructose 6-phosphotransferase, EC 2.7.1.1, 2.7.1.4
   H(+) + ADP + beta-D-fructofuranose 6-phosphate(2-) <-> beta-D-fructofuranose + ATP  (intracellular)
   Genes: Hex-A or LOC6578546 or LOC6574197 or LOC6574195
   KEGG R00760, R00867

9. Protein-N(pai)-phosphohistidine:sugar N(pai)-phosphotransferase, EC 2.7.1.69
   2 H(+) + Protein histidine + D-fructofuranose 1-phosphate(2-) <-> beta-D-fructofuranose + Protein N(pi)-phospho-L-histidine  (intracellular)
   Genes: LOC6583128 or LOC6583131 or LOC6583278 or LOC6583280
   KEGG R03232

10. Protein-N(pai)-phosphohistidine:sugar N(pai)-phosphotransferase, EC 2.7.1.69
   2 H(+) + D-mannopyranose 6-phosphate(2-) + Protein histidine <-> D-mannopyranose + Protein N(pi)-phospho-L-histidine  (intracellular)
   Genes: Hex-A or LOC6578546 or LOC6574197 or LOC6574195
   KEGG R02630

11. ATP:D-mannose 6-phosphotransferase, EC 2.7.1.1, 2.7.1.7
   H(+) + D-mannopyranose 6-phosphate(2-) + ADP <-> D-mannopyranose + ATP  (intracellular)
   Genes: Hex-A or LOC6578546 or LOC6574197 or LOC6574195
   KEGG R01326

12. ATP:D-fructose-6-phosphate 1-phosphotransferase, EC 2.7.1.11
   H(+) + D-fructofuranose 1,6-bisphosphate(4-) + ADP <-> ATP + beta-D-fructofuranose 6-phosphate(2-)  (intracellular)
   Genes: Pfk or fbp
   KEGG R00756, R04779

13. D-Fructose-1,6-bisphosphate 1-phosphohydrolase, EC 3.1.3.11
   H2O + D-fructofuranose 1,6-bisphosphate(4-) <-> beta-D-fructofuranose 6-phosphate(2-) + phosphate  (intracellular)
   Genes: fbp or Pfk
   KEGG R00762, R04780

14. beta-D-fructose-2,6-bisphosphate 2-phosphohydrolase, EC 3.1.3.25, 3.1.3.46
   H2O + beta-D-fructofuranose 2,6-bisphosphate(4-) <-> beta-D-fructofuranose 6-phosphate(2-) + phosphate  (intracellular)
   Genes: Pfrx
   KEGG R00763, R02731

15. D-mannose-6-phosphate aldose-ketose-isomerase, EC 5.3.1.8
   beta-D-fructofuranose 6-phosphate(2-) <-> D-mannopyranose 6-phosphate(2-)  (intracellular)
   Genes: Mpi
   KEGG R00772, R01819

16. D-mannose 6-phosphate 1,6-phosphomutase, EC 5.4.2.8
   alpha-D-mannose 1-phosphate(2-) <-> D-mannopyranose 6-phosphate(2-)  (intracellular)
   Genes: Pmm2
   KEGG R01818

17. GDP-mannose 4,6-hydro-lyase (GDP-4-dehydro-6-deoxy-D-mannose-forming), EC 4.2.1.47
   H2O + GDP-4-dehydro-6-deoxy-alpha-D-mannose(2-) <-> GDP-alpha-D-mannose  (intracellular)
   Genes: Gmd
   KEGG R00888

18. GTP:alpha-D-mannose-1-phosphate guanylyltransferase, EC 2.7.7.13
   H(+) + GTP + alpha-D-mannose 1-phosphate(2-) <-> diphosphate(3-) + GDP-alpha-D-mannose  (intracellular)
   Genes: Gmppb or Gmppa
   KEGG R00885

19. GDP:D-mannose-1-phosphate guanylyltransferase, EC 2.7.7.22
   H(+) + GDP-alpha-D-mannose + phosphate <-> H(+) + GDP(2-) + alpha-D-mannose 1-phosphate(2-)  (intracellular)
   Genes: Gmppb or Gmppa
   KEGG R00883